GDP-L-fucose biosynthesis via de novo pathway in Acinetobacter rongchengensis

Class: Nucleotide-sugar biosynthesis. Proteins placed by automatic annotation (unreviewed entries).

Sub-pathway: GDP-L-fucose from GDP-alpha-D-mannose
Step 2 of 2: GDP-L-fucose synthase (EC 1.1.1.271). Genes: fcl (D7V20_08980, A0A3A8F6R7)
  GDP-beta-L-fucose + NADP(+) = GDP-4-dehydro-alpha-D-rhamnose + NADPH + H(+) [RHEA:18885]
